Glycerophospholipid metabolism in unclassified Clostridiales 1 (metagenomic species pangenome msp_1314)
Subsystem of Gut microbiome atlas model msp_1314, a genome-scale metabolic model of unclassified Clostridiales 1 (metagenomic species pangenome msp_1314). It holds 7 reactions.
The model file names no subsystems; reactions are grouped by the subsystem or pathway that their identifiers have in BiGG, VMH, KEGG or MetaCyc, so a group may be only a fragment of its pathway.

1. sn-Glycero-3-phosphocholine glycerophosphohydrolase, EC 3.1.4.2, 3.1.4.46
   H2O + Glycerophosphocholine => Glycerol-3-phosphate + Choline  (cytosol)

2. sn-Glycerol-3-phosphate:(acceptor) 2-oxidoreductase, EC 1.1.99.5
   FAD + Glycerol-3-phosphate <=> Glycerone-phosphate + FADH2  (cytosol)

3. CDPdiacylglycerol:sn-glycerol-3-phosphate 3-phosphatidyltransferase, EC 2.7.8.5
   Glycerol-3-phosphate + CDP-diacylglycerol => CMP + Phosphatidylglycerophosphate  (cytosol)

4. sn-Glycero-3-phosphoethanolamine glycerophosphohydrolase, EC 3.1.4.2, 3.1.4.46
   H2O + Glycerophosphoethanolamine => Glycerol-3-phosphate + Aminoethanol  (cytosol)

5. CTP:phosphatidate cytidyltransferase, EC 2.7.7.41
   CTP + 1,2-diacyl-sn-glycerol 3-phosphate <=> PPi + CDP-diacylglycerol  (cytosol)

6. rxn06081, EC 2.7.8.-
   CDP-diacylglycerol + Phosphatidylglycerol => CMP + Cardiolipin  (cytosol)

7. Phosphatidylethanolamine 1-acylhydrolase, EC 3.1.1.32
   H2O + Phosphatidylethanolamine => Carboxylic acid + H+ + L-1-Lysophosphatidylethanolamine  (cytosol)